One subsystem of EMBL GEMs Citromicrobium bathyomarinum JL354, a genome-scale metabolic model of Citromicrobium bathyomarinum JL354: 64 reactions and 41 genes.
The model file names no subsystems; reactions are grouped by the subsystem or pathway that their identifiers have in BiGG, VMH, KEGG or MetaCyc, so a group may be only a fragment of its pathway.

- 5-Dehydro-D-gluconate + H+ + NADPH <-> D-Gluconate + NADP+ in the cytosol. 5-dehydro-D-gluconate reductase (EC 1.1.1.69), encoded by MMEL_RS0114945.
- N-acetylmuramate 6-phosphate + H2O -> N-Acetyl-D-glucosamine 6-phosphate + D-Lactate in the cytosol. N-acetylmuramate 6-phosphate hydrolase (EC 4.2.1.126), no gene assigned.
- N-Acetyl-D-mannosamine 6-phosphate <-> N-Acetyl-D-glucosamine 6-phosphate in the cytosol. N-acetylmannosamine 6-phosphate epimerase (EC 5.1.3.9), no gene assigned.
- D-Glyceraldehyde + H+ + NADH <-> Glycerol + NAD+ in the cytosol. Alcohol dehydrogenase (glycerol) (EC 1.1.1.72), encoded by MMEL_RS0105270.
- ATP + Glycerol -> ADP + Glycerol 3-phosphate + H+ in the cytosol. Glycerol kinase (EC 2.7.1.30), encoded by glpK.
- Glycerol 3-phosphate + NADP+ <-> Dihydroxyacetone phosphate + H+ + NADPH in the cytosol. Glycerol-3-phosphate dehydrogenase (NADP) (EC 1.1.1.94), encoded by MMEL_RS0101900.
- Dihydroxyacetone phosphate + H2O -> Dihydroxyacetone + Phosphate in the cytosol. Alkaline phosphatase (EC 3.1.3.2), encoded by MMEL_RS0100950.
- H2O + NAD+ + Phenylacetaldehyde <-> 2 H+ + NADH + Phenylacetic acid in the cytosol. Aldehyde dehydrogenase (phenylacetaldehyde, NAD) (EC 1.2.1.5), encoded by MMEL_RS0107700.
- Acetaldehyde + H2O + NAD+ -> Acetate + 2 H+ + NADH in the cytosol. Aldehyde dehydrogenase (acetaldehyde, NAD) (EC 1.2.1.5), encoded by MMEL_RS0104370 or MMEL_RS0107700 or MMEL_RS18555 or adh.
- Acetaldehyde + H2O + NADP+ -> Acetate + 2 H+ + NADPH in the cytosol. Aldehyde dehydrogenase (acetaldehyde, NADP) (EC 1.2.1.5), encoded by adh.
- H2O + NADP+ + Propanal -> 2 H+ + NADPH + Propionate (n-C3:0) in the cytosol. Aldehyde dehydrogenase (propanal, NADP), encoded by adh.
- ATP + CoA + Propionate (n-C3:0) -> ADP + Phosphate + Propanoyl-CoA in the cytosol. Acetate-CoA ligase (ADP-forming) (EC 6.2.1.13), encoded by acs or acs.
- 2-Oxobutanoate + CoA + Ferredoxin (oxidized form 4:2) <-> CO2 + H+ + Propanoyl-CoA + Ferredoxin (reduced form 4:2) in the cytosol. Pyruvate synthase, no gene assigned.
- Butanal + H2O + Ferredoxin (oxidized form 4:2) <-> Butyrate (n-C4:0) + 3 H+ + Ferredoxin (reduced form 4:2) in the cytosol. Butyraldehyde:ferredoxin oxidoreductase, no gene assigned.
- 4-Methyl-2-oxopentanoate + CoA + Ferredoxin (oxidized form 4:2) <-> CO2 + H+ + Isovaleryl-CoA + Ferredoxin (reduced form 4:2) in the cytosol. 4-methyl-2-oxopentaoate dehydrogenase (ferredoxin), no gene assigned.
- (S)-3-Methyl-2-oxopentanoate + CoA + Ferredoxin (oxidized form 4:2) <-> CO2 + H+ + 2-Methylbutanoyl-CoA + Ferredoxin (reduced form 4:2) in the cytosol. 3-methyl-2-oxopentanoate dehydrogenase (ferredoxin), no gene assigned.
- Phosphate + Propanoyl-CoA -> CoA + Propanoyl phosphate in the cytosol. Phosphate acetyltransferase (EC 2.3.1.8), no gene assigned.
- ADP + Propanoyl phosphate <-> ATP + Propionate (n-C3:0) in the cytosol. Propionate kinase (EC 2.7.2.15), encoded by otsB or WP_082380685.1.
- Butanal + H2O + NAD+ -> Butyrate (n-C4:0) + 2 H+ + NADH in the cytosol. Aldehyde dehydrogenase (butanal, NAD), encoded by MMEL_RS0104370 or MMEL_RS0107700.
- N-Acetyl-D-mannosamine + ATP -> N-Acetyl-D-mannosamine 6-phosphate + ADP + H+ in the cytosol. N-acetyl-D-mannosamine kinase (EC 2.7.1.60), no gene assigned.
- D Arabinose <-> D-Ribulose in the cytosol. L-fucose isomerase (EC 5.3.1.3), encoded by mutS.
- L-Arabinose <-> L-Ribulose in the cytosol. L-arabinose isomerase (EC 5.3.1.4), no gene assigned.
- ATP + L-Ribulose -> ADP + H+ + L-Ribulose 5-phosphate in the cytosol. L-ribulokinase (L-ribulose) (EC 2.7.1.16), no gene assigned.
- L-Ribulose 5-phosphate <-> D-Xylulose 5-phosphate in the cytosol. L-ribulose-phosphate 4-epimerase (EC 5.1.3.4), encoded by MMEL_RS0104430.
- H2O + Cyclic diguanosine monophosphate -> H+ + 5-Phosphoguanylyl(3->5)guanosine in the cytosol. 3,5-cyclic-nucleotide phosphodiesterase, encoded by MMEL_RS0100380 or ntrX or MMEL_RS0112200 or MMEL_RS0112495 or WP_082379193.1.
- H2O + Melibiose -> D-Galactose + D-Glucose in the cytosol. A-galactosidase (melibiose) (EC 3.2.1.22), no gene assigned.
- ATP + D-Galactose <-> ADP + Alpha-D-Galactose 1-phosphate + H+ in the cytosol. Galactokinase (EC 2.7.1.6), no gene assigned.
- Alpha-D-Galactose 1-phosphate + UDPglucose <-> D-Glucose 1-phosphate + UDPgalactose in the cytosol. UDPglucose--hexose-1-phosphate uridylyltransferase (EC 2.7.7.12), no gene assigned.
- D-Glucose 1-phosphate <-> D-Glucose 6-phosphate in the cytosol. Phosphoglucomutase (EC 5.4.2.5), no gene assigned.
- D-Glucose 6-phosphate + UDPglucose -> H+ + Alpha,alpha'-Trehalose 6-phosphate + UDP in the cytosol. Alpha,alpha-trehalose-phosphate synthase (UDP-forming) (EC 2.4.1.15), encoded by MMEL_RS0101685.
- H2O + Alpha,alpha'-Trehalose 6-phosphate -> D-Glucose 6-phosphate + D-Glucose in the cytosol. Trehalose-6-phosphate hydrolase (EC 3.2.1.93), encoded by WP_029140285.1.
- D-Glucose <-> D-Fructose in the cytosol. Xylose isomerase (EC 5.3.1.5), no gene assigned.
- H2O + Alpha,alpha'-Trehalose 6-phosphate -> Phosphate + Trehalose in the cytosol. Trehalose-phosphatase (EC 3.1.3.12), encoded by otsB or MMEL_RS0101685.
- Trehalose <-> Maltose in the cytosol. Maltose trehalose isomerase (EC 5.4.99.16), encoded by MMEL_RS0103770.
- UDPglucose <-> UDPgalactose in the cytosol. UDPglucose 4-epimerase (EC 5.1.3.2), encoded by MMEL_RS0100035 or galE.
- H+ + Hydroxypyruvate + NADH -> (R)-Glycerate + NAD+ in the cytosol. Hydroxypyruvate reductase (NADH) (EC 1.1.1.81), encoded by MMEL_RS0109425 or serA.
- 5-Dehydro-D-gluconate + H+ + NADH <-> L-Idonate + NAD+ in the cytosol. L-idonate 5-dehydrogenase (EC 1.1.1.366), no gene assigned.
- H2O + L-Lactaldehyde + NAD+ -> 2 H+ + L-Lactate + NADH in the cytosol. Lactaldehyde dehydrogenase (EC 1.2.1.22), encoded by MMEL_RS0104370 or MMEL_RS0105270 or MMEL_RS0107700 or MMEL_RS18555 or adh.
- H+ + L-Lactaldehyde + NADH <-> (S)-Propane-1,2-diol + NAD+ in the cytosol. Lacaldehyde reductase (S-propane-1,2-diol forming) (EC 1.1.1.77), no gene assigned.
- 2-Methylcitrate -> Cis-2-Methylaconitate + H2O in the cytosol. 2-methylcitrate dehydratase (EC 4.2.1.79), no gene assigned.
- Cis-2-Methylaconitate + H2O <-> Methylisocitrate in the cytosol. 2-methylisocitrate dehydratase (EC 4.2.1.99), encoded by acnA.
- H2O + Maltoheptaose -> D-Glucose + Maltohexaose in the cytosol. Maltodextrin glucosidase (maltoheptaose) (EC 3.2.1.20), encoded by WP_029140285.1.
- H2O + Maltohexaose -> D-Glucose + Maltopentaose in the cytosol. Maltodextrin glucosidase (maltohexaose) (EC 3.2.1.20), encoded by WP_029140285.1.
- H2O + Maltopentaose -> D-Glucose + Maltotetraose in the cytosol. Maltodextrin glucosidase (maltopentaose) (EC 3.2.1.74), encoded by WP_029140285.1.
- H2O + Maltotetraose -> D-Glucose + Maltotriose in the cytosol. Maltodextrin glucosidase (maltotetraose), encoded by WP_029140285.1.
- H2O + Maltotriose -> D-Glucose + Maltose in the cytosol. Maltodextrin glucosidase (maltotriose) (EC 3.2.1.20), encoded by WP_029140285.1.
- Succinyl-CoA -> (S)-Methylmalonyl-CoA in the cytosol. Methylmalonyl-CoA mutase, encoded by scpA.
- H+ + (S)-Methylmalonyl-CoA -> CO2 + Propanoyl-CoA in the cytosol. Methylmalonyl-CoA decarboxylase (EC 4.1.1.9), no gene assigned.
- (R)-Methylmalonyl-CoA <-> (S)-Methylmalonyl-CoA in the cytosol. Methylmalonyl-CoA epimerase (EC 5.1.99.1), encoded by MMEL_RS0104780 or mce.
- Succinyl-CoA -> (R)-Methylmalonyl-CoA in the cytosol. Methylmalonyl-CoA mutase (EC 5.4.99.2), encoded by scpA.
- H+ + NADPH + O2 + Phenylacetyl-CoA -> H2O + NADP+ + Ring 1,2-epoxyphenylacetyl-CoA in the cytosol. Ring 1,2-phenylacetyl-CoA epoxidase (NADPH), no gene assigned.
- Ring 1,2-epoxyphenylacetyl-CoA <-> 2-oxepin-2(3H)-ylideneacetyl-CoA in the cytosol. Ring 1,2-epoxyphenylacetyl-CoA isomerase (oxepin-CoA forming), encoded by MMEL_RS0108615.
- 2-oxepin-2(3H)-ylideneacetyl-CoA + 2 H2O + NADP+ -> 3-oxo-5,6-dehydrosuberyl-CoA + 2 H+ + NADPH in the cytosol. Oxepin-CoA hydrolase/ 3-oxo-5,6-dehydrosuberyl-CoA semialdehyde dehydrogenase (NADP+), encoded by MMEL_RS0111200.
- 3-oxo-5,6-dehydrosuberyl-CoA + CoA -> 2,3-dehydroadipyl-CoA + Acetyl-CoA in the cytosol. 3-oxo-5,6-dehydrosuberyl-CoA thiolase (EC 2.3.1.223), encoded by MMEL_RS0100915 and MMEL_RS0108615.
- 2,3-dehydroadipyl-CoA + H2O <-> (3S)-3-Hydroxyadipyl-CoA in the cytosol. 2,3-dehydroadipyl-CoA hydratase (EC 4.2.1.17), encoded by MMEL_RS0104785 or MMEL_RS0113670.
- (3S)-3-Hydroxyadipyl-CoA + NAD+ <-> H+ + NADH + 3-Oxoadipyl-CoA in the cytosol. 3-hydroxyadipyl-CoA dehydrogenase (NAD+) (EC 1.1.1.35), no gene assigned.
- 2-Phosphoglycolate + H2O -> Glycolate + Phosphate in the cytosol. Phosphoglycolate phosphatase (EC 3.1.3.18), encoded by MMEL_RS0113295 or MMEL_RS0102220.
- 2-Demethylmenaquinone 8 + Glycolate -> 2-Demethylmenaquinol 8 + Glyoxylate in the cytosol. Glycolate oxidase, no gene assigned.
- D-Mannose 1-phosphate <-> D-Mannose 6-phosphate in the cytosol. Phosphomannomutase (EC 5.4.2.8), encoded by pgmG.
- D-Mannose 6-phosphate <-> D-Fructose 6-phosphate in the cytosol. Mannose-6-phosphate isomerase (EC 5.3.1.8), encoded by MMEL_RS0105170.
- H2O + Sucrose -> D-Fructose + D-Glucose in the cytosol. Sucrose hydrolyzing enzyme (EC 3.2.1.48), encoded by WP_029140285.1.
- 2-Oxoglutarate + O2 + Taurine -> Aminoacetaldehyde + CO2 + H+ + Sulfite + Succinate in the cytosol. Taurine dioxygenase (EC 1.14.11.17), encoded by WP_010234283.1.
- Formyl-CoA + Oxalate <-> Formate + Oxalyl-CoA in the cytosol. Formyl-CoA Transferase (EC 2.8.3.16), encoded by MMEL_RS0108355.
- H+ + Oxalyl-CoA -> CO2 + Formyl-CoA in the cytosol. Oxalyl-CoA decarboxylase (EC 4.1.1.8), no gene assigned.

Genes: MMEL_RS0114945, acs, MMEL_RS0105270, MMEL_RS0107700, MMEL_RS0104370, MMEL_RS18555, adh, MMEL_RS0100950, mutS, MMEL_RS0100380, ntrX, MMEL_RS0112200, MMEL_RS0112495, WP_082379193.1, MMEL_RS0104785, MMEL_RS0113670, MMEL_RS0108355, MMEL_RS0101900, glpK, MMEL_RS0109425, serA, MMEL_RS0105170, acnA, WP_029140285.1, MMEL_RS0104780, mce, scpA, MMEL_RS0103770, MMEL_RS0111200, MMEL_RS0100915, MMEL_RS0108615, MMEL_RS0113295, MMEL_RS0102220, pgmG, otsB, WP_082380685.1, MMEL_RS0104430, WP_010234283.1, MMEL_RS0101685, MMEL_RS0100035, galE

Subsystem: Alternate Carbon Metabolism